Organism: Mageeibacillus indolicus UPII9-5. Proteins placed by automatic annotation (unreviewed entries).

Sub-pathway: carbamoyl phosphate from L-arginine
Step 1 of 2: arginine deiminase (EC 3.5.3.6). Genes: arcA (HMPREF0868_0678, D3R1E3)
  L-arginine + H2O = L-citrulline + NH4(+) [RHEA:19597]
Step 2 of 2: ornithine carbamoyltransferase (EC 2.1.3.3). Genes: arcB (HMPREF0868_0360, D3R0J1)
  carbamoyl phosphate + L-ornithine = L-citrulline + phosphate + H(+) [RHEA:19513]

Pathway: L-arginine degradation via ADI pathway (amino-acid degradation) in Mageeibacillus indolicus UPII9-5.
